One subsystem of EMBL GEMs Kitasatospora setae KM 6054, a genome-scale metabolic model of Kitasatospora setae KM 6054: 35 reactions and 25 genes.
The model file names no subsystems; reactions are grouped by the subsystem or pathway that their identifiers have in BiGG, VMH, KEGG or MetaCyc, so a group may be only a fragment of its pathway.

- 4-Aminobutanoate [extracellular space] + H+ [extracellular space] <-> 4-Aminobutanoate [cytosol] + H+ [cytosol]. 4 aminobutyrate reversible transport in via proton symport, encoded by WP_014135762.1 or WP_014138155.1.
- Acetoacetate [extracellular space] + H+ [extracellular space] <-> Acetoacetate [cytosol] + H+ [cytosol]. Acetoacetate transport via proton symport, no gene assigned.
- Acetaldehyde [extracellular space] <-> Acetaldehyde [cytosol]. Acetaldehyde reversible transport, spontaneous (no gene).
- N-Acetylneuraminate [extracellular space] + H+ [extracellular space] -> N-Acetylneuraminate [cytosol] + H+ [cytosol]. N-acetylneuraminate proton symport, encoded by WP_014134178.1.
- L-Alanine [extracellular space] + H+ [extracellular space] <-> L-Alanine [cytosol] + H+ [cytosol]. L alanine reversible transport via proton symport, encoded by WP_014135953.1.
- L-Arginine [extracellular space] + H+ [extracellular space] -> L-Arginine [cytosol] + H+ [cytosol]. L arganine reversible transport via proton symport, encoded by WP_014136741.1 or (WP_014138397.1 and WP_014140471.1).
- L-Arginine [extracellular space] <-> L-Arginine [cytosol]. ARGtiDF, encoded by WP_014137697.1.
- Butyrate (n-C4:0) [extracellular space] + H+ [extracellular space] <-> Butyrate (n-C4:0) [cytosol] + H+ [cytosol]. Butyrate transport via proton symport, reversible, no gene assigned.
- Benzoate [extracellular space] <-> Benzoate [cytosol]. Benzoate transport (diffusion), spontaneous (no gene).
- Choline [extracellular space] + H+ [extracellular space] <-> Choline [cytosol] + H+ [cytosol]. Choline transport via proton symport, no gene assigned.
- CO2 [extracellular space] <-> CO2 [cytosol]. CO2 transporter via diffusion, spontaneous (no gene).
- Deoxyadenosine [extracellular space] + H+ [extracellular space] -> Deoxyadenosine [cytosol] + H+ [cytosol]. Deoxyadenosine transport in via proton symport, encoded by WP_014135332.1.
- D-Glucose [extracellular space] + H+ [extracellular space] -> D-Glucose [cytosol] + H+ [cytosol]. D-glucose transport in via proton symport, encoded by WP_014136635.1.
- Glycine [extracellular space] + H+ [extracellular space] <-> Glycine [cytosol] + H+ [cytosol]. Glycine reversible transport via proton symport, encoded by WP_014135953.1.
- Guanosine [extracellular space] + H+ [extracellular space] -> Guanosine [cytosol] + H+ [cytosol]. Guanosine transport in via proton symport, encoded by WP_014135332.1.
- Guanine [extracellular space] + H+ [extracellular space] -> Guanine [cytosol] + H+ [cytosol]. Guanine reversible transport via proton symport, encoded by WP_014137524.1 or WP_033259170.1.
- H2O [extracellular space] <-> H2O [cytosol]. H2O transport via diffusion, spontaneous (no gene).
- Hydrogen sulfide [extracellular space] <-> Hydrogen sulfide [cytosol]. H2St, spontaneous (no gene).
- H+ [extracellular space] + Hypoxanthine [extracellular space] -> H+ [cytosol] + Hypoxanthine [cytosol]. Hypoxanthine reversible transport via proton symport, encoded by WP_014137524.1 or WP_033259170.1.
- H+ [extracellular space] + Potassium [extracellular space] -> H+ [cytosol] + Potassium [cytosol]. Potassium reversible transport  via proton symport, encoded by WP_014134359.1 or WP_081539688.1.
- H+ [extracellular space] + Lactose [extracellular space] <-> H+ [cytosol] + Lactose [cytosol]. Lactose transport via proton symport, no gene assigned.
- H+ [extracellular space] + L-Lactate [extracellular space] <-> H+ [cytosol] + L-Lactate [cytosol]. L lactate reversible transport via proton symport, encoded by WP_014135872.1.
- L-Lysine [extracellular space] <-> L-Lysine [cytosol]. LYStiDF, encoded by WP_014137697.1.
- ATP [cytosol] + H2O [cytosol] + Maltotetraose [extracellular space] -> ADP [cytosol] + H+ [cytosol] + Maltotetraose [cytosol] + Phosphate [cytosol]. Maltotetraose transport via ABC system (EC 3.6.3), encoded by WP_014134865.1 and WP_014135044.1 and WP_033260102.1.
- Sodium [cytosol] + H+ [extracellular space] -> H+ [cytosol] + Sodium [extracellular space]. Sodium proton antiporter  HNA is 11, encoded by WP_014135843.1 or WP_014139418.1.
- Ammonium [extracellular space] <-> Ammonium [cytosol]. Ammonia reversible transport, encoded by WP_014138255.1 (can also be spontaneous).
- Nitric oxide [extracellular space] <-> Nitric oxide [cytosol]. NO transport (diffusion), no gene assigned.
- O2 [extracellular space] <-> O2 [cytosol]. O2 transport  diffusion, spontaneous (no gene).
- Ornithine [extracellular space] <-> Ornithine [cytosol]. Ornithine transport via diffusion, encoded by WP_014137697.1.
- H+ [extracellular space] + Phosphate [extracellular space] <-> H+ [cytosol] + Phosphate [cytosol]. Phosphate reversible transport via symport, encoded by WP_033257788.1.
- H+ [extracellular space] + (R)-Pantothenate [extracellular space] <-> H+ [cytosol] + (R)-Pantothenate [cytosol]. Pantothenate reversible transport via proton symport, encoded by WP_014138770.1.
- H+ [extracellular space] + L-Proline [extracellular space] <-> H+ [cytosol] + L-Proline [cytosol]. L proline reversible transport via proton symport, encoded by WP_014135953.1 or WP_014138009.1.
- H+ [extracellular space] + Pyruvate [extracellular space] <-> H+ [cytosol] + Pyruvate [cytosol]. Pyruvate transport in via proton symport, encoded by WP_014135872.1.
- Spermidine [cytosol] + H+ [extracellular space] -> H+ [cytosol] + Spermidine [extracellular space]. Spermidine transport out via proton antiport, encoded by WP_014134852.1.
- H+ [extracellular space] + Xanthosine [extracellular space] <-> H+ [cytosol] + Xanthosine [cytosol]. Xanthosine transport in via proton symport, encoded by WP_014135332.1.

Genes: WP_014135762.1, WP_014138155.1, WP_014134178.1, WP_014135953.1, WP_014136741.1, WP_014138397.1, WP_014140471.1, WP_014137697.1, WP_014135332.1, WP_014136635.1, WP_014137524.1, WP_033259170.1, WP_014134359.1, WP_081539688.1, WP_014135872.1, WP_014134865.1, WP_014135044.1, WP_033260102.1, WP_014135843.1, WP_014139418.1, WP_014138255.1, WP_033257788.1, WP_014138770.1, WP_014138009.1, WP_014134852.1

Subsystem: Transport, extracellular